Organism: Viridothelium virens. Proteins placed by automatic annotation (unreviewed entries).

Member: very-long-chain (3R)-3-hydroxyacyl-CoA dehydratase (EC 4.2.1.134). Genes: EV356DRAFT_563510 (A0A6A6HKZ2)
  a very-long-chain (3R)-3-hydroxyacyl-CoA = a very-long-chain (2E)-enoyl-CoA + H2O [RHEA:45812]
Member: very-long-chain 3-oxoacyl-CoA reductase (EC 1.1.1.330). Genes: EV356DRAFT_442630 (A0A6A6HGS3)
  a very-long-chain (3R)-3-hydroxyacyl-CoA + NADP(+) = a very-long-chain 3-oxoacyl-CoA + NADPH + H(+) [RHEA:48680]

Pathway: fatty acid biosynthesis (lipid metabolism) in Viridothelium virens.
